MapMan bin: RNA processing > RNA 3'-end processing > mRNA polyadenylation > Cleavage Stimulatory Factor (CstF) complex
Species: Triticum aestivum
Database: MapMan bin assignment (PLAZA 5.0)
Identifier: 16.3.1.3
Parent bin: RNA processing > RNA 3'-end processing > mRNA polyadenylation
Child terms with annotated genes: RNA processing > RNA 3'-end processing > mRNA polyadenylation > Cleavage Stimulatory Factor (CstF) complex > component CstF77/Rna14 (3); RNA processing > RNA 3'-end processing > mRNA polyadenylation > Cleavage Stimulatory Factor (CstF) complex > component CstF64/Rna15 (2); RNA processing > RNA 3'-end processing > mRNA polyadenylation > Cleavage Stimulatory Factor (CstF) complex > component CstF50 (3); RNA processing > RNA 3'-end processing > mRNA polyadenylation > Cleavage Stimulatory Factor (CstF) complex > component ESP1 (3)

RNA processing > RNA 3'-end processing > mRNA polyadenylation > Cleavage Stimulatory Factor (CstF) complex > component CstF77/Rna14 (3):
- LOC123060144 (cleavage stimulation factor subunit 77)
- LOC123068618 (cleavage stimulation factor subunit 77)
- LOC123077153 (cleavage stimulation factor subunit 77)

RNA processing > RNA 3'-end processing > mRNA polyadenylation > Cleavage Stimulatory Factor (CstF) complex > component CstF64/Rna15 (2):
- LOC123091274 (cleavage stimulating factor 64)
- LOC123096257 (cleavage stimulating factor 64)

RNA processing > RNA 3'-end processing > mRNA polyadenylation > Cleavage Stimulatory Factor (CstF) complex > component CstF50 (3):
- LOC123105058 (cleavage stimulation factor subunit 50)
- LOC123122868 (cleavage stimulation factor subunit 50)
- LOC123113357 (cleavage stimulation factor subunit 50)

RNA processing > RNA 3'-end processing > mRNA polyadenylation > Cleavage Stimulatory Factor (CstF) complex > component ESP1 (3):
- LOC123062799 (basic salivary proline-rich protein 1)
- LOC123139962 (bromodomain-containing protein 4)
- LOC123182619 (bromodomain-containing protein 4)
